Organism: Mucilaginibacter yixingensis. Proteins placed by automatic annotation (unreviewed entries).

Sub-pathway: AMP from ADP
Step 1 of 1: adenylate kinase (EC 2.7.4.3). Genes: adk (C8P68_103212, A0A2T5JB01)
  AMP + ATP = 2 ADP [RHEA:12973]

Sub-pathway: AMP from adenine
Step 1 of 1: adenine phosphoribosyltransferase (EC 2.4.2.7). Genes: apt (C8P68_105222, A0A2T5J8J6)
  AMP + diphosphate = 5-phospho-alpha-D-ribose 1-diphosphate + adenine [RHEA:16609]

Pathway: AMP biosynthesis via salvage pathway (purine metabolism) in Mucilaginibacter yixingensis.
